Molybdopterin biosynthesis in Arabidopsis thaliana

Class: Cofactor biosynthesis. Proteins placed by automatic annotation (unreviewed entries).

Member: molybdopterin molybdotransferase (EC 2.10.1.1); molybdopterin adenylyltransferase (EC 2.7.7.75). Genes: B73 (At5g20990, A0A1P8BGU1)
  adenylyl-molybdopterin + molybdate = Mo-molybdopterin + AMP + H(+) [RHEA:35047]
  molybdopterin + ATP + H(+) = adenylyl-molybdopterin + diphosphate [RHEA:31331]
Member: GTP 3',8-cyclase (EC 4.1.99.22). Genes: CNX2 (At2g31950, A0A1P8B110)
  GTP + AH2 + S-adenosyl-L-methionine = (8S)-3',8-cyclo-7,8-dihydroguanosine 5'-triphosphate + 5'-deoxyadenosine + L-methionine + A + H(+) [RHEA:49576]
